A KEGG organism pathway
Organism: Dolosigranulum pigrum (Prokaryotes > Bacteria > Bacilli > Dolosigranulum)
The steps and any description are KEGG's general ones. This genome's genes are matched to them by orthology.

## Reactions
Acetyl-CoA <=> Acetoacetyl-CoA. 2 Acetyl-CoA <=> CoA + Acetoacetyl-CoA (R00238, EC 2.3.1.9). Catalysed by acetyl-CoA C-acetyltransferase: FNV33_07785.
Acetoacetyl-CoA + Acetyl-CoA => (S)-3-Hydroxy-3-methylglutaryl-CoA. (S)-3-Hydroxy-3-methylglutaryl-CoA + CoA <=> Acetyl-CoA + H2O + Acetoacetyl-CoA (R01978, EC 2.3.3.10). Catalysed by hydroxymethylglutaryl-CoA synthase: FNV33_07790.
Pyruvate => Acetyl-CoA. Acetyl-CoA + Formate <=> CoA + Pyruvate (R00212, EC 2.3.1.54). Catalysed by formate C-acetyltransferase: pflB (FNV33_05045).
Butanal => Butanoyl-CoA. Butanal + CoA + NAD+ <=> Butanoyl-CoA + NADH + H+ (R01172, EC 1.2.1.10). Catalysed by acetaldehyde dehydrogenase / alcohol dehydrogenase: adhE (FNV33_08170).
(S)-3-Hydroxybutanoyl-CoA <=> Acetoacetyl-CoA. (S)-3-Hydroxybutanoyl-CoA + NAD+ <=> Acetoacetyl-CoA + NADH + H+ (R01975, EC 1.1.1.35). Catalysed by 3-hydroxyacyl-CoA dehydrogenase: FNV33_01405.

The pathway described above: Butanoate metabolism - Dolosigranulum pigrum
KEGG pathway dpm00650
Class: Metabolism > Carbohydrate metabolism
